Serotonergic synapse - Suncus etruscus (white-toothed pygmy shrew)
KEGG pathway setr04726
Organism: Suncus etruscus (white-toothed pygmy shrew) (Eukaryotes > Animals > Mammals > Eulipotyphla)
Derived from the reference map by orthology, which does not show that the pathway is active here.
Class: Organismal Systems > Nervous system

Serotonin (5-Hydroxytryptamine, 5-HT) is a monoamine neurotransmitter that plays important roles in physiological functions such as learning and memory, emotion, sleep, pain, motor function and endocrine secretion, as well as in pathological states including abnormal mood and cognition. Once released from presynaptic axonal terminals, 5-HT binds to receptors, which have been divided into 7 subfamilies on the basis of conserved structures and signaling mechanisms. These families include the ionotropic 5-HT3 receptors and G-protein-coupled 5-HT receptors, the 5-HT1 (Gi /Go -coupled), 5-HT2(Gq-coupled), 5-HT4/6/7 (Gs-coupled) and 5-HT5 receptors. Presynaptically localized 5-HT1B receptors are thought to be the autoreceptors that suppress excess 5-HT release. 5-HT's actions are terminated by transporter- mediated reuptake into neurons, leading to catabolism by monoamine oxidase.

Interactions and regulation (reference wiring, genes placed by orthology)
- Calcium cation activates TRPC1.
- Serotonin activates HTR2B/HTR2A/HTR2C.
- HTR2B/HTR2A/HTR2C activates 126003511 [GNAQ].
- 126003511 [GNAQ] activates PLCB1 group (PLCB1, PLCB2, PLCB3, PLCB4).
- PLCB1 group activates D-myo-Inositol 1,4,5-trisphosphate.
- D-myo-Inositol 1,4,5-trisphosphate activates ITPR1/ITPR2/ITPR3.
- Serotonin activates HTR3A group (HTR3A, HTR3B, 126011823 [HTR3], 126011825 [HTR3], 126012068 [HTR3], 126012070 [HTR3]), HTR4/HTR6/HTR7, HTR1B group (HTR1B, HTR1E, HTR1F, HTR1D, HTR1A) and HTR5A/126008870 [HTR5].
- HTR2B/HTR2A/HTR2C activates CACNA1C group (CACNA1C, CACNA1D, CACNA1F, CACNA1S).
- 126003511 [GNAQ] activates PLA2G4A group (PLA2G4A, PLA2G4B, PLA2G4D, PLA2G4F, PLA2G4E).
- HTR5A/126008870 [HTR5] activates GNAI2 group (GNAI2, GNAI1, GNAI3, GNAO1, GNB1, GNB2, GNB3, GNB4, GNB5, GNG2, GNG3, GNG4, GNG5, GNG7, GNG8, GNG10, GNG11, GNG14, GNG12, GNG13, GNGT1, GNGT2, 126026239 [GNG5], 126020263 [GNG10], 126003829 [GNG10], 126023960 [GNG10], 126033760 [GNG10], 125999484 [GNG10], 126000312 [GNG10], 126010869 [GNG10], 126010895 [GNG10], 126020118 [GNG10]).
- GNAI2 group activates PLCB1 group and KCNJ3 group (KCNJ3, KCNJ6, KCNJ9, KCNJ5).
- GNAI2 group inhibits CACNA1A/CACNA1B and ADCY5.
- HTR1B group activates GNAI2 group.
- HTR4/HTR6/HTR7 activates GNAS/126013337 [GNAS].
- GNAS/126013337 [GNAS] activates ADCY5.
- Diacylglycerol activates PRKCA/PRKCB/PRKCG.
- Calcium cation activates PRKCA/PRKCB/PRKCG.
- PTGS1/PTGS2 indirectly inhibits ADCY5.
- PRKCA/PRKCB/PRKCG inhibits 126006887 [CASP3]/126007206 [CASP3]/126007207 [CASP3].
- Calcium cation indirectly activates HRAS/KRAS/NRAS and DUSP1.
- DUSP1 inhibits MAPK3/MAPK1 by dephosphorylation.
- MAPK3/MAPK1 activates PRKCA/PRKCB/PRKCG.
- HRAS/KRAS/NRAS activates ARAF/BRAF/RAF1.
- ARAF/BRAF/RAF1 activates MAP2K1.
- MAP2K1 activates MAPK3/MAPK1 by phosphorylation.
- RAPGEF3 activates 3',5'-Cyclic AMP.
- 3',5'-Cyclic AMP activates PRKACA/PRKACB.

Genes
- TPH2 (126021883): tryptophan 5-hydroxylase 2 isoform X1 [K00502; EC 1.14.16.4]
- TPH1 (126018561): tryptophan 5-hydroxylase 1 [K00502; EC 1.14.16.4]
- DDC (126014154): aromatic-L-amino-acid decarboxylase [K01593; EC 4.1.1.28, 4.1.1.105]
- SLC18A2 (125994914): synaptic vesicular amine transporter [K08155]
- CACNA1C (126022196): voltage-dependent L-type calcium channel subunit alpha-1C [K04850]
- CACNA1D (126013230): LOW QUALITY PROTEIN: voltage-dependent L-type calcium channel subunit alpha-1D [K04851]
- CACNA1F (125999147): LOW QUALITY PROTEIN: voltage-dependent L-type calcium channel subunit alpha-1F [K04853]
- CACNA1S (126004344): voltage-dependent L-type calcium channel subunit alpha-1S [K04857]
- HTR2B (126002075): 5-hydroxytryptamine receptor 2B [K04157]
- HTR2A (126016231): 5-hydroxytryptamine receptor 2A isoform X1 [K04157]
- HTR2C (125999516): 5-hydroxytryptamine receptor 2C [K04157]
- 126003511: guanine nucleotide-binding protein G(q) subunit alpha [K04634]
- PLCB1 (126017277): 1-phosphatidylinositol 4,5-bisphosphate phosphodiesterase beta-1 isoform X1 [K05858; EC 3.1.4.11]
- PLCB2 (126024570): 1-phosphatidylinositol 4,5-bisphosphate phosphodiesterase beta-2 [K05858; EC 3.1.4.11]
- PLCB3 (126017588): 1-phosphatidylinositol 4,5-bisphosphate phosphodiesterase beta-3 [K05858; EC 3.1.4.11]
- PLCB4 (126018105): 1-phosphatidylinositol 4,5-bisphosphate phosphodiesterase beta-4 isoform X1 [K05858; EC 3.1.4.11]
- ITPR1 (125998103): inositol 1,4,5-trisphosphate receptor type 1 isoform X1 [K04958]
- ITPR2 (126022840): LOW QUALITY PROTEIN: inositol 1,4,5-trisphosphate receptor type 2 [K04959]
- ITPR3 (125996360): inositol 1,4,5-trisphosphate receptor type 3 [K04960]
- PRKCA (126017297): protein kinase C alpha type [K02677; EC 2.7.11.13]
- PRKCB (126030861): protein kinase C beta type isoform X1 [K19662; EC 2.7.11.13]
- PRKCG (126027978): protein kinase C gamma type [K19663; EC 2.7.11.13]
- MAPK3 (126029893): mitogen-activated protein kinase 3 [K04371; EC 2.7.11.24]
- MAPK1 (126033704): mitogen-activated protein kinase 1 [K04371; EC 2.7.11.24]
- PLA2G4A (126014260): cytosolic phospholipase A2 [K16342; EC 3.1.1.4]
- PLA2G4B (126020067): cytosolic phospholipase A2 beta [K16342; EC 3.1.1.4]
- PLA2G4D (126020108): cytosolic phospholipase A2 delta [K16342; EC 3.1.1.4]
- PLA2G4F (126020233): cytosolic phospholipase A2 zeta [K16342; EC 3.1.1.4]
- PLA2G4E (126020234): cytosolic phospholipase A2 epsilon [K16342; EC 3.1.1.4]
- 125994861: cytochrome P450 2C25-like [K07413; EC 1.14.14.1]
- 125994862: cytochrome P450 2C19-like [K07413; EC 1.14.14.1]
- 125994864: cytochrome P450 2C21-like [K07413; EC 1.14.14.1]
- 126033411: cytochrome P450 2C19-like [K07413; EC 1.14.14.1]
- 126033848: cytochrome P450 2C19-like [K07413; EC 1.14.14.1]
- 126006237: cytochrome P450 2D17-like [K07414; EC 1.14.14.1]
- 126006364: cytochrome P450 2D14-like [K07414; EC 1.14.14.1]
- 126006365: cytochrome P450 2D14-like [K07414; EC 1.14.14.1]
- 126006366: cytochrome P450 2D17-like [K07414; EC 1.14.14.1]
- 126010975: cytochrome P450 2J2-like isoform X1 [K07418; EC 1.14.14.1, 1.14.14.73, 1.14.14.74, 1.14.14.75]
- 126010977: cytochrome P450 2J2-like [K07418; EC 1.14.14.1, 1.14.14.73, 1.14.14.74, 1.14.14.75]
- 126010978: cytochrome P450 2J2-like [K07418; EC 1.14.14.1, 1.14.14.73, 1.14.14.74, 1.14.14.75]
- 126010985: cytochrome P450 2J2-like [K07418; EC 1.14.14.1, 1.14.14.73, 1.14.14.74, 1.14.14.75]
- 126010986: cytochrome P450 2J2-like [K07418; EC 1.14.14.1, 1.14.14.73, 1.14.14.74, 1.14.14.75]
- 126011645: cytochrome P450 2J2-like [K07418; EC 1.14.14.1, 1.14.14.73, 1.14.14.74, 1.14.14.75]
- 126011096: cytochrome P450 4X1 [K07428; EC 1.14.14.1]
- ALOX5 (126033671): polyunsaturated fatty acid 5-lipoxygenase isoform X1 [K00461; EC 1.13.11.34]
- 126027412: polyunsaturated fatty acid lipoxygenase ALOX12-like [K00458; EC 1.13.11.31]
- 126011028: polyunsaturated fatty acid lipoxygenase ALOX12-like [K00458; EC 1.13.11.31]
- 126027317: LOW QUALITY PROTEIN: polyunsaturated fatty acid (12S)/(13S)-lipoxygenase, epidermal-type-like [K00458; EC 1.13.11.31]
- 125997996: arachidonate 12-lipoxygenase, 12R-type [K08021; EC 1.13.11.-]
- 126011015: polyunsaturated fatty acid lipoxygenase ALOX15-like isoform X1 [K00460; EC 1.13.11.33]
- PTGS1 (126008797): prostaglandin G/H synthase 1 [K00509; EC 1.14.99.1]
- PTGS2 (126013403): prostaglandin G/H synthase 2 isoform X1 [K11987; EC 1.14.99.1]
- 126011823: 5-hydroxytryptamine receptor 3C-like [K04819]
- 126011825: 5-hydroxytryptamine receptor 3C-like [K04819]
- 126012068: 5-hydroxytryptamine receptor 3E-like isoform X1 [K04819]
- 126012070: 5-hydroxytryptamine receptor 3C-like [K04819]
- HTR3A (126015829): 5-hydroxytryptamine receptor 3A [K04819]
- HTR3B (126015830): 5-hydroxytryptamine receptor 3B [K04819]
- HTR4 (126024785): LOW QUALITY PROTEIN: 5-hydroxytryptamine receptor 4 [K04160]
- HTR6 (126006568): 5-hydroxytryptamine receptor 6 [K04162]
- HTR7 (125994875): 5-hydroxytryptamine receptor 7 [K04163]
- GNAS (126013317): LOW QUALITY PROTEIN: guanine nucleotide-binding protein G(s) subunit alpha [K04632]
- 126013337: neuroendocrine secretory protein 55-like [K04632]
- ADCY5 (126026247): adenylate cyclase type 5 [K08045; EC 4.6.1.1]
- PRKACA (126030328): cAMP-dependent protein kinase catalytic subunit alpha [K04345; EC 2.7.11.11]
- PRKACB (126005939): cAMP-dependent protein kinase catalytic subunit beta isoform X1 [K04345; EC 2.7.11.11]
- KCNN2 (126027843): small conductance calcium-activated potassium channel protein 2 isoform X1 [K04943]
- KCND2 (126012378): potassium voltage-gated channel subfamily D member 2 [K04892]
- GABRB2 (126012223): gamma-aminobutyric acid receptor subunit beta-2 isoform X1 [K05181]
- GABRB3 (126021830): gamma-aminobutyric acid receptor subunit beta-3 [K05181]
- GABRB1 (126032460): gamma-aminobutyric acid receptor subunit beta-1 [K05181]
- RAPGEF3 (126022758): rap guanine nucleotide exchange factor 3 [K08014]
- APP (126026048): amyloid-beta precursor protein isoform X1 [K04520]
- HTR1B (126013722): 5-hydroxytryptamine receptor 1B [K04153]
- HTR1E (126006736): 5-hydroxytryptamine receptor 1E [K04153]
- HTR1F (126025707): 5-hydroxytryptamine receptor 1F [K04153]
- HTR1D (126011175): 5-hydroxytryptamine receptor 1D [K04153]
- HTR1A (126001507): 5-hydroxytryptamine receptor 1A [K04153]
- HTR5A (126025486): 5-hydroxytryptamine receptor 5A [K04161]
- 126008870: 5-hydroxytryptamine receptor 5 [K04161]
- GNAI2 (126014071): guanine nucleotide-binding protein G(i) subunit alpha-2 [K04630]
- GNAI1 (126022872): guanine nucleotide-binding protein G(i) subunit alpha-1 [K04630]
- GNAI3 (125997317): guanine nucleotide-binding protein G(i) subunit alpha-3 [K04630]
- GNAO1 (126027101): guanine nucleotide-binding protein G(o) subunit alpha isoform X1 [K04534]
- GNB1 (126011605): guanine nucleotide-binding protein G(I)/G(S)/G(T) subunit beta-1 [K04536]
- GNB2 (126031035): guanine nucleotide-binding protein G(I)/G(S)/G(T) subunit beta-2 [K04537]
- GNB3 (126006589): guanine nucleotide-binding protein G(I)/G(S)/G(T) subunit beta-3 [K07825]
- GNB4 (126012077): guanine nucleotide-binding protein subunit beta-4 [K04538]
- GNB5 (126002081): guanine nucleotide-binding protein subunit beta-5 [K04539]
- GNG2 (125999572): guanine nucleotide-binding protein G(I)/G(S)/G(O) subunit gamma-2 [K07826]
- GNG3 (126017910): guanine nucleotide-binding protein G(I)/G(S)/G(O) subunit gamma-3 [K04540]
- GNG4 (126030791): guanine nucleotide-binding protein G(I)/G(S)/G(O) subunit gamma-4 [K04541]
- GNG5 (126005956): guanine nucleotide-binding protein G(I)/G(S)/G(O) subunit gamma-5 [K04542]
- 126026239: guanine nucleotide-binding protein G(I)/G(S)/G(O) subunit gamma-5 [K04542]
- GNG7 (126031195): guanine nucleotide-binding protein G(I)/G(S)/G(O) subunit gamma-7 [K04543]
- GNG8 (126028279): guanine nucleotide-binding protein G(I)/G(S)/G(O) subunit gamma-8 [K04544]
- 126020263: guanine nucleotide-binding protein G(I)/G(S)/G(O) subunit gamma-10-like [K04545]
- 126003829: guanine nucleotide-binding protein G(I)/G(S)/G(O) subunit gamma-10 [K04545]
- 126023960: guanine nucleotide-binding protein G(I)/G(S)/G(O) subunit gamma-10 [K04545]
- GNG10 (126024701): guanine nucleotide-binding protein G(I)/G(S)/G(O) subunit gamma-10 [K04545]
- 126033760: guanine nucleotide-binding protein G(I)/G(S)/G(O) subunit gamma-10 [K04545]
- 125999484: guanine nucleotide-binding protein G(I)/G(S)/G(O) subunit gamma-10 [K04545]
- 126000312: guanine nucleotide-binding protein G(I)/G(S)/G(O) subunit gamma-10-like [K04545]
- 126010869: guanine nucleotide-binding protein G(I)/G(S)/G(O) subunit gamma-10 [K04545]
- 126010895: guanine nucleotide-binding protein G(I)/G(S)/G(O) subunit gamma-10-like [K04545]
- 126020118: guanine nucleotide-binding protein G(I)/G(S)/G(O) subunit gamma-10 [K04545]
- GNG11 (126024681): guanine nucleotide-binding protein G(I)/G(S)/G(O) subunit gamma-11 [K04546]
- GNG14 (126030830): putative guanine nucleotide-binding protein G(I)/G(S)/G(O) subunit gamma-14 [K04347]
- GNG12 (126010822): guanine nucleotide-binding protein G(I)/G(S)/G(O) subunit gamma-12 [K04347]
- GNG13 (126001569): guanine nucleotide-binding protein G(I)/G(S)/G(O) subunit gamma-13 [K04547]
- GNGT1 (126024671): guanine nucleotide-binding protein G(T) subunit gamma-T1 [K04548]
- GNGT2 (126020139): guanine nucleotide-binding protein G(I)/G(S)/G(O) subunit gamma-T2 [K04549]
- 126006887: caspase-3-like [K02187; EC 3.4.22.56]
- 126007206: caspase-3-like [K02187; EC 3.4.22.56]
- 126007207: caspase-3-like [K02187; EC 3.4.22.56]
- DUSP1 (126012235): dual specificity protein phosphatase 1 [K21278; EC 3.1.3.16, 3.1.3.48]
- HRAS (126019084): GTPase HRas [K02833]
- KRAS (126022823): GTPase KRas isoform X1 [K07827]
- NRAS (125997372): GTPase NRas [K07828]
- ARAF (125999333): serine/threonine-protein kinase A-Raf [K08845; EC 2.7.11.1]
- BRAF (126010754): serine/threonine-protein kinase B-raf isoform X1 [K04365; EC 2.7.11.1]
- RAF1 (125998044): RAF proto-oncogene serine/threonine-protein kinase isoform X1 [K04366; EC 2.7.11.1]
- MAP2K1 (126021920): dual specificity mitogen-activated protein kinase kinase 1 [K04368; EC 2.7.12.2]
- CACNA1A (126030243): voltage-dependent P/Q-type calcium channel subunit alpha-1A isoform X1 [K04344]
- CACNA1B (126020490): voltage-dependent N-type calcium channel subunit alpha-1B [K04849]
- KCNJ3 (126008767): G protein-activated inward rectifier potassium channel 1 [K04997]
- KCNJ6 (126025599): G protein-activated inward rectifier potassium channel 2 [K05000]
- KCNJ9 (126013957): G protein-activated inward rectifier potassium channel 3 [K05002]
- KCNJ5 (126015697): G protein-activated inward rectifier potassium channel 4 [K04999]
- TRPC1 (126026189): short transient receptor potential channel 1 isoform X1 [K04964]
- SLC6A4 (126007931): sodium-dependent serotonin transporter [K05037]
- MAOA (125999202): amine oxidase [flavin-containing] A [K00274; EC 1.4.3.4]
- MAOB (125999206): amine oxidase [flavin-containing] B [K00274; EC 1.4.3.4]

Compounds on the reference map, across all species
Calcium cation; L-Tryptophan; Diacylglycerol; Arachidonate; Potassium cation; Prostaglandin H2; 3',5'-Cyclic AMP; Prostaglandin E2; Prostaglandin F2alpha; 5-Hydroxy-L-tryptophan; Prostaglandin D2; Serotonin; Leukotriene A4; D-myo-Inositol 1,4,5-trisphosphate; Sodium cation; Leukotriene B4; Leukotriene C4; Thromboxane A2; 8(R)-HPETE; 5(S)-HPETE; 5-Hydroxyindoleacetate; Prostaglandin A2; Prostaglandin B2; Prostaglandin C2; Prostaglandin G2; Prostaglandin J2; Thromboxane B2; 11-Dehydro-thromboxane B2; 12(S)-HPETE; 15(S)-HPETE; 5,6-EET; 8,9-EET; 11,12-EET; 14,15-EET; 5,6-DHET; 8,9-DHET; 11,12-DHET; 14,15-DHET; 12(R)-HPETE; 11(R)-HPETE; 9(S)-HPETE; 8(S)-HPETE

Related pathways
- Tryptophan metabolism; Arachidonic acid metabolism; Calcium signaling pathway; Synaptic vesicle cycle; Bile secretion
